Pathway: Cysteine and methionine metabolism - Methylobacterium nodulans
KEGG pathway mno00270
Organism: Methylobacterium nodulans (Prokaryotes > Bacteria > Alphaproteobacteria > Methylobacterium)
Derived from the reference map by orthology, which does not show that the pathway is active here.
Class: Metabolism > Amino acid metabolism

Cysteine and methionine are sulfur-containing amino acids. Cysteine is synthesized from serine through different pathways in different organism groups. In bacteria and plants, cysteine is converted from serine (via acetylserine) by transfer of hydrogen sulfide. In animals, methionine-derived homocysteine is used as sulfur source and its condensation product with serine (cystathionine) is converted to cysteine. Cysteine is metabolized to pyruvate in multiple routes. Methionine is an essential amino acid, which animals cannot synthesize. In bacteria and plants, methionine is synthesized from aspartate. S-Adenosylmethionine (SAM), synthesized from methionine and ATP, is a methyl group donor in many important transfer reactions including DNA methylation for regulation of gene expression. SAM may also be used to regenerate methionine in the methionine salvage pathway.

Methionine biosynthesis, aspartate => homoserine => methionine (module M00017, complete in this genome):
(1) L-Aspartate => 4-Phospho-L-aspartate. ATP + L-Aspartate <=> ADP + 4-Phospho-L-aspartate (R00480, EC 2.7.2.4). Catalysed by aspartate kinase: Mnod_0110.
(2) 4-Phospho-L-aspartate => L-Aspartate 4-semialdehyde. L-Aspartate 4-semialdehyde + Orthophosphate + NADP+ <=> 4-Phospho-L-aspartate + NADPH + H+ (R02291, EC 1.2.1.11). Catalysed by aspartate-semialdehyde dehydrogenase: Mnod_0238.
(3) L-Aspartate 4-semialdehyde <=> L-Homoserine. L-Homoserine + NAD+ <=> L-Aspartate 4-semialdehyde + NADH + H+ (R01773, EC 1.1.1.3). Catalysed by homoserine dehydrogenase: Mnod_3264. Alternatively: L-Homoserine + NADP+ <=> L-Aspartate 4-semialdehyde + NADPH + H+ (R01775, EC 1.1.1.3). Catalysed by homoserine dehydrogenase: Mnod_3264.
(4) L-Homoserine <=> O-Succinyl-L-homoserine. Succinyl-CoA + L-Homoserine <=> CoA + O-Succinyl-L-homoserine (R01777, EC 2.3.1.46). Catalysed by homoserine O-acetyltransferase/O-succinyltransferase: Mnod_0727; homoserine O-succinyltransferase/O-acetyltransferase: Mnod_3336.
(5) O-Succinyl-L-homoserine => L-Cystathionine. O-Succinyl-L-homoserine + L-Cysteine <=> L-Cystathionine + Succinate (R03260, EC 2.5.1.48). Catalysed by cystathionine gamma-synthase: Mnod_1031, Mnod_3067.
(6) From the product of step 3: L-Homoserine => O-Phospho-L-homoserine. Reaction R01771. No gene is listed for this step.
(7) O-Phospho-L-homoserine => L-Cystathionine. Reaction R13363. No gene is listed for this step.
(8) L-Cystathionine => L-Homocysteine. L-Cystathionine + H2O <=> L-Homocysteine + Ammonia + Pyruvate (R01286, EC 4.4.1.13). Catalysed by cysteine-S-conjugate beta-lyase: Mnod_6376; cysteine-S-conjugate beta-lyase: Mnod_7854.
(9) L-Homocysteine => L-Methionine. 5-Methyltetrahydrofolate + L-Homocysteine <=> Tetrahydrofolate + L-Methionine (R00946, EC 2.1.1.13). Catalysed by 5-methyltetrahydrofolate--homocysteine methyltransferase: Mnod_4918.

Cysteine biosynthesis, serine => cysteine (module M00021, complete in this genome):
(1) L-Serine <=> O-Acetyl-L-serine. L-Serine + Acetyl-CoA <=> O-Acetyl-L-serine + CoA (R00586, EC 2.3.1.30). Catalysed by serine O-acetyltransferase: Mnod_4892, Mnod_4018, Mnod_2811.
(2) O-Acetyl-L-serine + Hydrogen sulfide => L-Cysteine. O-Acetyl-L-serine + Hydrogen sulfide <=> L-Cysteine + Acetate (R00897, EC 2.5.1.47). Catalysed by cysteine synthase: Mnod_2756, Mnod_5186.

Methionine degradation (module M00035, partly present):
(1) L-Methionine => S-Adenosyl-L-methionine. Orthophosphate + Diphosphate + S-Adenosyl-L-methionine <=> ATP + L-Methionine + H2O (R00177, EC 2.5.1.6). Catalysed by S-adenosylmethionine synthetase: Mnod_5908.
(2) S-Adenosyl-L-methionine => S-Adenosyl-L-homocysteine. S-Adenosyl-L-methionine + DNA cytosine <=> S-Adenosyl-L-homocysteine + 5-Methylcytosine in DNA (R04858, EC 2.1.1.37). Catalysed by DNA (cytosine-5)-methyltransferase 1: Mnod_7048, Mnod_6992, Mnod_4984, Mnod_3594, Mnod_3920.
(3) S-Adenosyl-L-homocysteine => L-Homocysteine. S-Adenosyl-L-homocysteine + H2O <=> Adenosine + L-Homocysteine (R00192, EC 3.13.2.1). Catalysed by adenosylhomocysteinase: Mnod_1604.
(4) L-Serine + L-Homocysteine => L-Cystathionine. Reaction R01290. No gene is listed for this step.

Further reactions:
  5'-Methylthioadenosine => S-Methyl-5-thio-D-ribose 1-phosphate. 5'-Methylthioadenosine + Orthophosphate <=> Adenine + S-Methyl-5-thio-D-ribose 1-phosphate (R01402, EC 2.4.2.28). Catalysed by 5'-methylthioadenosine phosphorylase: Mnod_7534; purine-nucleoside/S-methyl-5'-thioadenosine phosphorylase / adenosine deaminase: Mnod_5255.
  S-Methyl-5-thio-D-ribose 1-phosphate <=> S-Methyl-5-thio-D-ribulose 1-phosphate (R04420, EC 5.3.1.23). Catalysed by methylthioribose-1-phosphate isomerase: Mnod_6703.
  L-Methionine => Methanethiol. L-Methionine + H2O <=> Methanethiol + Ammonia + 2-Oxobutanoate (R00654, EC 4.4.1.11). Catalysed by methionine-gamma-lyase: Mnod_5459.
  Methanethiol => L-Methionine. O-Acetyl-L-homoserine + Methanethiol <=> L-Methionine + Acetate (R00651, EC 2.5.1.49). Catalysed by O-acetylhomoserine (thiol)-lyase: Mnod_2668, Mnod_4793, Mnod_3337, Mnod_4812.
  S-Adenosyl-L-methionine => N-Acyl-L-homoserine lactone + 5'-Methylthioadenosine. Acyl-[acyl-carrier protein] + S-Adenosyl-L-methionine <=> Acyl-carrier protein + 5'-Methylthioadenosine + N-Acyl-L-homoserine lactone (R08940, EC 2.3.1.184). Catalysed by acyl homoserine lactone synthase: Mnod_0941.
  L-Homoserine => O-Acetyl-L-homoserine. Acetyl-CoA + L-Homoserine <=> CoA + O-Acetyl-L-homoserine (R01776, EC 2.3.1.31). Catalysed by homoserine O-acetyltransferase/O-succinyltransferase: Mnod_0727; homoserine O-succinyltransferase/O-acetyltransferase: Mnod_3336.
  O-Acetyl-L-homoserine => L-Homocysteine. O-Acetyl-L-homoserine + Hydrogen sulfide <=> L-Homocysteine + Acetate (R01287, EC 2.5.1.49). Catalysed by O-acetylhomoserine (thiol)-lyase: Mnod_2668, Mnod_4793, Mnod_3337, Mnod_4812.
  O-Acetyl-L-homoserine => L-Homocysteine. O-Acetyl-L-homoserine + Thiosulfate + Thioredoxin + H+ <=> L-Homocysteine + Sulfite + Thioredoxin disulfide + Acetate (R02026). Catalysed by cystathionine gamma-synthase: Mnod_1031, Mnod_3067; O-acetylhomoserine (thiol)-lyase: Mnod_2668, Mnod_4793, Mnod_3337, Mnod_4812.
  O-Acetyl-L-homoserine => L-Cystathionine. O-Acetyl-L-homoserine + L-Cysteine <=> L-Cystathionine + Acetate (R03217, EC 2.5.1.48). Catalysed by cystathionine gamma-synthase: Mnod_1031, Mnod_3067.
  O-Succinyl-L-homoserine => 2-Oxobutanoate. O-Succinyl-L-homoserine + H2O <=> 2-Oxobutanoate + Succinate + Ammonia (R00999, EC 2.5.1.48). Catalysed by cystathionine gamma-synthase: Mnod_1031, Mnod_3067.
  2-Oxobutanoate <=> (S)-2-Aminobutanoate. (S)-2-Aminobutanoate + 2-Oxoglutarate <=> 2-Oxobutanoate + L-Glutamate (R10991, EC 2.6.1.42). Catalysed by branched-chain amino acid aminotransferase: Mnod_1805, Mnod_7270, Mnod_0051.
  (S)-2-Aminobutanoate => gamma-L-Glutamyl-L-2-aminobutyrate. ATP + L-Glutamate + (S)-2-Aminobutanoate <=> ADP + Orthophosphate + gamma-L-Glutamyl-L-2-aminobutyrate (R10993, EC 6.3.2.2). Catalysed by glutamate---cysteine ligase: Mnod_7293.
  gamma-L-Glutamyl-L-2-aminobutyrate => Ophthalmate. ATP + gamma-L-Glutamyl-L-2-aminobutyrate + Glycine <=> ADP + Orthophosphate + Ophthalmate (R10994, EC 6.3.2.3). Catalysed by glutathione synthase: Mnod_0722.
  O-Succinyl-L-homoserine => L-Homocysteine. O-Succinyl-L-homoserine + Hydrogen sulfide <=> L-Homocysteine + Succinate (R01288, EC 2.5.1.48). Catalysed by cystathionine gamma-synthase: Mnod_1031, Mnod_3067.
  L-Cysteine <=> Pyruvate. L-Cysteine + H2O <=> Hydrogen sulfide + Pyruvate + Ammonia (R00782, EC 4.4.1.13). Catalysed by cysteine-S-conjugate beta-lyase: Mnod_6376; cysteine-S-conjugate beta-lyase: Mnod_7854.
  3-Sulfino-L-alanine => 3-Sulfinylpyruvate. 3-Sulfino-L-alanine + 2-Oxoglutarate <=> 3-Sulfinylpyruvate + L-Glutamate (R02619, EC 2.6.1.1). Catalysed by aspartate aminotransferase: Mnod_0890, Mnod_1959, Mnod_8484.
  Mercaptopyruvate => Pyruvate. Mercaptopyruvate + Thioredoxin <=> Hydrogen sulfide + Pyruvate + Thioredoxin disulfide (R03105, EC 2.8.1.2). Catalysed by thiosulfate/3-mercaptopyruvate sulfurtransferase: Mnod_6380.
  L-Cysteine <=> Mercaptopyruvate. L-Cysteine + 2-Oxoglutarate <=> Mercaptopyruvate + Glutamate (R00896, EC 2.6.1.1). Catalysed by aspartate aminotransferase: Mnod_0890, Mnod_1959, Mnod_8484.
  L-Cysteate <=> 3-Sulfopyruvate. L-Cysteate + 2-Oxoglutarate <=> 3-Sulfopyruvate + L-Glutamate (R02433, EC 2.6.1.1). Catalysed by aspartate aminotransferase: Mnod_0890, Mnod_1959, Mnod_8484.
  L-Cystine => Thiocysteine. L-Cystine + H2O <=> Pyruvate + Ammonia + Thiocysteine (R02408, EC 4.4.1.13). Catalysed by cysteine-S-conjugate beta-lyase: Mnod_6376; cysteine-S-conjugate beta-lyase: Mnod_7854.
  L-Serine => Dehydroalanine. L-Serine <=> Dehydroalanine + H2O (R00590, EC 4.3.1.17). Catalysed by L-serine dehydratase: Mnod_3389, Mnod_8589.
  O-Phospho-L-serine <=> 3-Phosphonooxypyruvate. O-Phospho-L-serine + 2-Oxoglutarate <=> 3-Phosphonooxypyruvate + L-Glutamate (R04173, EC 2.6.1.52). Catalysed by phosphoserine aminotransferase: Mnod_6961, Mnod_6799.
  3-Phosphonooxypyruvate <=> 3-Phospho-D-glycerate. 3-Phospho-D-glycerate + NAD+ <=> 3-Phosphonooxypyruvate + NADH + H+ (R01513, EC 1.1.1.95). Catalysed by D-3-phosphoglycerate dehydrogenase / 2-oxoglutarate reductase: Mnod_2863, Mnod_6798.
  O-Phospho-L-serine => L-Cysteine. O-Phospho-L-serine + Hydrogen sulfide <=> L-Cysteine + Orthophosphate (R07274, EC 2.5.1.47). Catalysed by cysteine synthase: Mnod_2756, Mnod_5186.
  1-Aminocyclopropane-1-carboxylate => 2-Oxobutanoate. 1-Aminocyclopropane-1-carboxylate + H2O <=> 2-Oxobutanoate + Ammonia (R00997, EC 3.5.99.7). Catalysed by 1-aminocyclopropane-1-carboxylate deaminase: Mnod_5479.
  (2R)-3-Sulfolactate <=> 3-Sulfopyruvate. (2R)-3-Sulfolactate + NAD+ <=> 3-Sulfopyruvate + NADH + H+ (R07136, EC 1.1.1.37). Catalysed by malate dehydrogenase: Mnod_1123.
  (2R)-3-Sulfolactate <=> 3-Sulfopyruvate. (2R)-3-Sulfolactate + NADP+ <=> 3-Sulfopyruvate + NADPH + H+ (R07137, EC 1.1.1.338). Catalysed by (2R)-3-sulfolactate dehydrogenase (NADP+): Mnod_3707.
  (2R)-3-Sulfolactate => HSO3- + Pyruvate. (2R)-3-Sulfolactate <=> Pyruvate + HSO3- (R07633, EC 4.4.1.24). Catalysed by (2R)-sulfolactate sulfo-lyase subunit alpha: Mnod_3705; (2R)-sulfolactate sulfo-lyase subunit beta: Mnod_3706.

Compounds on the reference map, across all species:
S-Adenosyl-L-methionine; S-Adenosyl-L-homocysteine; Pyruvate; L-Alanine; L-Aspartate; Glutathione; Sulfate; L-Serine; L-Methionine; Sulfite; L-Cysteine; 2-Oxobutanoate; L-Homocysteine; 5'-Methylthioadenosine; 3-Phospho-D-glycerate; L-Homoserine; Hydrogen sulfide; Methanethiol; L-Aspartate 4-semialdehyde; L-Cystine; L-Cysteate; 3-Sulfino-L-alanine; D-Cysteine; Mercaptopyruvate; O-Acetyl-L-serine; O-Phospho-L-serine; O-Acetyl-L-homoserine; O-Succinyl-L-homoserine; S-Adenosylmethioninamine; 4-Methylthio-2-oxobutanoic acid; 1-Aminocyclopropane-1-carboxylate; L-Homocystine; Thiocysteine; Dehydroalanine; L-Cystathionine; (S)-2-Aminobutanoate; L-Methionine S-oxide; 4-Phospho-L-aspartate; 5-Methylthio-D-ribose; N-Formylmethionine; 3-Phosphonooxypyruvate; S-Inosyl-L-homocysteine; S-Ribosyl-L-homocysteine; S-Methyl-5-thio-D-ribose 1-phosphate; S-Methyl-5-thio-D-ribulose 1-phosphate; Nicotianamine; Aminoacyl-L-methionine; S-Glutathionyl-L-cysteine; 3-Sulfinylpyruvate; 3-Sulfopyruvate; 3-Mercaptolactate; S-Sulfo-L-cysteine; Ethylene; 3-(Methylthio)propanoate; Sulfur dioxide; 1-Deoxy-D-xylulose 5-phosphate; HSO3-; (S)-3-Sulfolactate; (2R)-3-Sulfolactate; 1,2-Dihydroxy-5-(methylthio)pent-1-en-3-one; 2,3-Diketo-5-methylthiopentyl-1-phosphate; 2-Hydroxy-3-keto-5-methylthiopentenyl-1-phosphate; N-Acyl-L-homoserine lactone; 5'-S-Methyl-5'-thioinosine; gamma-L-Glutamyl-L-2-aminobutyrate; Ophthalmate; S-Methyl-1-thio-D-xylulose 5-phosphate

Modules complete in this genome:
  Cysteine biosynthesis, serine => cysteine (M00021)
  Methionine biosynthesis, aspartate => homoserine => methionine (M00017)

Related pathways:
  Glycolysis / Gluconeogenesis; Alanine, aspartate and glutamate metabolism; Glycine, serine and threonine metabolism; Valine, leucine and isoleucine biosynthesis; Taurine and hypotaurine metabolism; Glutathione metabolism; Pyruvate metabolism; Propanoate metabolism; Pantothenate and CoA biosynthesis; Terpenoid backbone biosynthesis; Sulfur metabolism
